Pathway: Caprolactam degradation - Lysinibacillus sp. B2A1
KEGG pathway lyb00930
Organism: Lysinibacillus sp. B2A1 (Prokaryotes > Bacteria > Bacilli > Lysinibacillus)
The steps and any description are KEGG's general ones. This genome's genes are matched to them by orthology.
Class: Metabolism > Xenobiotics biodegradation and metabolism

Reactions:
5-Carboxy-2-pentenoyl-CoA => (3S)-3-Hydroxyadipyl-CoA. 5-Carboxy-2-pentenoyl-CoA + H2O <=> (3S)-3-Hydroxyadipyl-CoA (R06942, EC 4.2.1.17). Catalysed by enoyl-CoA hydratase: C3943_00215.
(3S)-3-Hydroxyadipyl-CoA => 3-Oxoadipyl-CoA. (3S)-3-Hydroxyadipyl-CoA + NAD+ <=> 3-Oxoadipyl-CoA + NADH + H+ (R06941, EC 1.1.1.157, 1.1.1.35). Catalysed by 3-hydroxyacyl-CoA dehydrogenase: C3943_21520.
